A KEGG organism pathway
Organism: Bradyrhizobium commune (Prokaryotes > Bacteria > Alphaproteobacteria > Bradyrhizobium)
Genes are placed on KEGG's reference pathway by orthology. The organism may not use every step.

Genes:
* IC761_03335: AMP-binding protein [K15868; EC 6.2.1.7]

Name of this pathway: Secondary bile acid biosynthesis - Bradyrhizobium commune
KEGG pathway bcou00121
Class: Metabolism > Lipid metabolism
